Molybdopterin biosynthesis in Cryptosporangium arvum DSM 44712

Class: Cofactor biosynthesis. Proteins placed by automatic annotation (unreviewed entries).

Member: molybdopterin molybdotransferase (EC 2.10.1.1). Genes: CryarDRAFT_0941 (A0A010YHY2), CryarDRAFT_0793 (A0A010YX74)
  adenylyl-molybdopterin + molybdate = Mo-molybdopterin + AMP + H(+) [RHEA:35047]
